D-xylose degradation in Sclerotinia borealis F-4128

Class: Carbohydrate metabolism. Proteins placed by automatic annotation (unreviewed entries).

Other members. Genes: SBOR_0602 (W9CWD4)
